Organism: Glycine max
Source: MapMan bin assignment (MapMan store resource 533)

Genes assigned to this bin (2):
- LOC100811722 (thiamine biosynthetic bifunctional enzyme TH1, chloroplastic)
- LOC100817332 (thiamine biosynthetic bifunctional enzyme TH1, chloroplastic)

MapMan bin: Coenzyme metabolism > thiamine pyrophosphate biosynthesis > bifunctional hydroxymethylpyrimidine kinase and thiamine-phosphate diphosphorylase (Th1)
Identifier: 7.2.3
Parent bin: Coenzyme metabolism > thiamine pyrophosphate biosynthesis
